Dimethylallyl diphosphate biosynthesis in Bradyrhizobium centrolobii

Class: Isoprenoid biosynthesis. Proteins placed by automatic annotation (unreviewed entries).

Sub-pathway: dimethylallyl diphosphate from (2E)-4-hydroxy-3-methylbutenyl diphosphate
Step 1 of 1: 4-hydroxy-3-methylbut-2-enyl diphosphate reductase (EC 1.17.7.4). Genes: ispH (AYJ54_34460, A0A176Y9I3), ispH (AYJ54_18295, A0A176YJH3)
  dimethylallyl diphosphate + 2 oxidized [2Fe-2S]-[ferredoxin] + H2O = (2E)-4-hydroxy-3-methylbut-2-enyl diphosphate + 2 reduced [2Fe-2S]-[ferredoxin] + 2 H(+) [RHEA:24825]
  isopentenyl diphosphate + 2 oxidized [2Fe-2S]-[ferredoxin] + H2O = (2E)-4-hydroxy-3-methylbut-2-enyl diphosphate + 2 reduced [2Fe-2S]-[ferredoxin] + 2 H(+) [RHEA:24488]
